# Nucleotide metabolism > deoxynucleotides > salvage pathway > multisubstrate deoxyribonucleoside kinase (TK2)

Organism: Setaria viridis
Source: MapMan bin assignment (PLAZA 5.0)

Genes assigned to this bin (3):
- LOC117850064 (uncharacterized LOC117850064)
- LOC117858064 (uncharacterized LOC117858064)
- LOC117843579 (uncharacterized LOC117843579)

Identifier: 6.3.2.2
Parent bin: Nucleotide metabolism > deoxynucleotides > salvage pathway
